CNTNAP1
Organism: Pan troglodytes

Receptors in cell-cell communication lists:
- NFASC: listed by ConnectomeDB2025; inferred from the human pair; PMID 11839274